# Protein translocation > endoplasmic reticulum > co-translational insertion system > Sec61 subcomplex > subunit alpha

Organism: Eucalyptus grandis
Source: MapMan bin assignment (PLAZA 5.0)

Genes assigned to this bin (2):
- LOC104448553 (protein transport protein Sec61 subunit alpha)
- LOC104450102 (protein transport protein Sec61 subunit alpha)

Identifier: 23.3.1.3.1
Parent bin: Protein translocation > endoplasmic reticulum > co-translational insertion system > Sec61 subcomplex
